Glycerolipid metabolism - Siminovitchia fortis
KEGG pathway sfor00561
Organism: Siminovitchia fortis (Prokaryotes > Bacteria > Bacilli > Siminovitchia)
The steps and any description are KEGG's general ones. This genome's genes are matched to them by orthology.
Class: Metabolism > Lipid metabolism

Reactions
  1-Acyl-sn-glycerol 3-phosphate => Phosphatidate. Phosphatidate + CoA <=> 1-Acyl-sn-glycerol 3-phosphate + Acyl-CoA (R02241, EC 2.3.1.51). Catalysed by 1-acyl-sn-glycerol-3-phosphate acyltransferase: QNH23_04090, QNH23_05720.
  Glycerol => sn-Glycerol 3-phosphate. ATP + Glycerol <=> ADP + sn-Glycerol 3-phosphate (R00847, EC 2.7.1.30). Catalysed by glycerol kinase: glpK (QNH23_07645).
  Acyl phosphate + sn-Glycerol 3-phosphate => 1-Acyl-sn-glycerol 3-phosphate. Acyl phosphate + sn-Glycerol 3-phosphate <=> 1-Acyl-sn-glycerol 3-phosphate + Orthophosphate (R12241, EC 2.3.1.275). Catalysed by acyl phosphate:glycerol-3-phosphate acyltransferase: plsY (QNH23_07205).
  1,2-Diacyl-sn-glycerol => Phosphatidate. ATP + 1,2-Diacyl-sn-glycerol <=> ADP + Phosphatidate (R02240, EC 2.7.1.107). Catalysed by diacylglycerol kinase (ATP): QNH23_11605.
  Diglucosyldiacylglycerol => Glycerophosphoglycoglycerolipid. Phosphatidylglycerol + Diglucosyldiacylglycerol <=> 1,2-Diacyl-sn-glycerol + Glycerophosphoglycoglycerolipid (R05081, EC 2.7.8.20). Catalysed by lipoteichoic acid synthase: QNH23_05010, QNH23_11140.
  alpha-Kojibiosyldiacylglycerol => Glycerophosphoglycoglycerolipid. Phosphatidylglycerol + alpha-Kojibiosyldiacylglycerol <=> 1,2-Diacyl-sn-glycerol + Glycerophosphoglycoglycerolipid (R10849, EC 2.7.8.20). Catalysed by lipoteichoic acid synthase: QNH23_05010, QNH23_11140.
  D-Glyceraldehyde <=> D-Glycerate. D-Glyceraldehyde + NAD+ + H2O <=> D-Glycerate + NADH + H+ (R01752, EC 1.2.1.3). Catalysed by aldehyde dehydrogenase (NAD+): QNH23_07175, QNH23_07345, QNH23_12875, QNH23_13985, QNH23_14610.
  D-Glycerate => 2-Phospho-D-glycerate. D-Glycerate + ATP <=> 2-Phospho-D-glycerate + ADP (R08572, EC 2.7.1.165). Catalysed by glycerate 2-kinase: QNH23_00330.
  Acyl-[acyl-carrier protein] => Acyl phosphate. Acyl-[acyl-carrier protein] + Orthophosphate <=> Acyl phosphate + Acyl-carrier protein (R12240, EC 2.3.1.274). Catalysed by phosphate acyltransferase: plsX (QNH23_08205).
